L-proline biosynthesis in Torulaspora globosa

Class: Amino-acid biosynthesis. Proteins placed by automatic annotation (unreviewed entries).

Sub-pathway: L-glutamate 5-semialdehyde from L-glutamate
Step 2 of 2: glutamate-5-semialdehyde dehydrogenase (EC 1.2.1.41). Genes: HG536_0F03960 (A0A7G3ZKN5), HG537_0F04440 (A0A7H9HWK2)
  L-glutamate 5-semialdehyde + phosphate + NADP(+) = L-glutamyl 5-phosphate + NADPH + H(+) [RHEA:19541]

Sub-pathway: L-glutamate 5-semialdehyde from L-ornithine
Step 1 of 1: ornithine aminotransferase (EC 2.6.1.13). Genes: HG536_0C05780 (A0A7G3ZFX3), HG537_0C05780 (A0A7H9HRJ4)
  a 2-oxocarboxylate + L-ornithine = L-glutamate 5-semialdehyde + an L-alpha-amino acid [RHEA:13877]

Sub-pathway: L-proline from L-glutamate 5-semialdehyde
Step 1 of 1: pyrroline-5-carboxylate reductase (EC 1.5.1.2). Genes: HG536_0F00700 (A0A7G3ZJQ9), HG537_0A08520 (A0A7H9HQI5)
  L-proline + NADP(+) = (S)-1-pyrroline-5-carboxylate + NADPH + 2 H(+) [RHEA:14109]
